# Cell division > mitochondrion/peroxisome binary fission > DRP3-recruiting factor (FIS1)

Organism: Cucumis sativus
Source: MapMan bin assignment (MapMan store resource 536)

Genes assigned to this bin (2):
- csav3_1g043230
- csav3_4g027830

Identifier: 13.6.2
Parent bin: Cell division > mitochondrion/peroxisome binary fission
